beta-Lactam resistance - Wansuia hejianensis
KEGG pathway whj01501
Organism: Wansuia hejianensis (Prokaryotes > Bacteria > Clostridia > Wansuia)
Genes are placed on KEGG's reference pathway by orthology. The organism may not use every step.
Class: Human Diseases > Drug resistance: antimicrobial

The beta-lactam antibiotics are the most widely used group of antibiotics, which exert their effect by interfering with the structural crosslinking of peptidoglycans in bacterial cell walls. Over the past decades, a rapid increase in the number of beta-lactam-resistant clinical isolates is observed. Bacterial resistance to beta-lactam antibiotics can be achieved by any of the following strategies: producing inactivating enzymes called beta-lactamases, altering the beta-lactam targets of penicillin-binding proteins (PBPs), reducing transport of beta-lactams into the periplasmic space via changes in porins, and using the mechanisms for exclusion of beta-lactams by way of efflux pumps. Resistance may result from intrinsic properties of organisms, through gene mutations, and through plasmid- and transposon-specified genes.

Interactions and regulation (reference wiring, genes placed by orthology):
beta-Lactam antibiotics inhibits H9Q79_10105 [mrcA], H9Q79_04580 [mrdA] and H9Q79_07330 [acrB].
beta-Lactam antibiotics indirectly activates H9Q79_15995 [oppF].
beta-Lactam antibiotics activates blaR1/H9Q79_05740 [blaR1].
blaR1/H9Q79_05740 [blaR1] inhibits H9Q79_02780 [blaI]/H9Q79_05735 [blaI].
H9Q79_15995 [oppF] indirectly activates H9Q79_14125 [nagZ].
H9Q79_14125 [nagZ] indirectly inhibits H9Q79_02780 [blaI]/H9Q79_05735 [blaI].

Genes:
H9Q79_14125: DUF1049 domain-containing protein [K01207; EC 3.2.1.52]
H9Q79_15995: ABC transporter ATP-binding protein [K10823]
blaR1 (H9Q79_02785): BlaR1 family beta-lactam sensor/signal transducer [K02172]
H9Q79_05740: hypothetical protein [K02172]
H9Q79_02780: BlaI/MecI/CopY family transcriptional regulator [K02171]
H9Q79_05735: BlaI/MecI/CopY family transcriptional regulator [K02171]
H9Q79_07330: efflux RND transporter permease subunit [K18138]
H9Q79_10105: penicillin-binding protein [K05366; EC 2.4.99.28, 3.4.16.4]
H9Q79_04580: peptidase [K05515; EC 3.4.16.4]
